L-threonine biosynthesis in Thermomonas aquatica

Class: Amino-acid biosynthesis. Proteins placed by automatic annotation (unreviewed entries).

Sub-pathway: L-threonine from L-aspartate
Step 1 of 5: aspartate kinase (EC 2.7.2.4); homoserine dehydrogenase (EC 1.1.1.3). Genes: thrA (FHQ07_02810, A0A5B7ZMG4)
  L-aspartate + ATP = 4-phospho-L-aspartate + ADP [RHEA:23776]
  L-homoserine + NAD(+) = L-aspartate 4-semialdehyde + NADH + H(+) [RHEA:15757]
  L-homoserine + NADP(+) = L-aspartate 4-semialdehyde + NADPH + H(+) [RHEA:15761]
Step 2 of 5: aspartate-semialdehyde dehydrogenase (EC 1.2.1.11). Genes: asd (FHQ07_14015, A0A5B7ZX02)
  L-aspartate 4-semialdehyde + phosphate + NADP(+) = 4-phospho-L-aspartate + NADPH + H(+) [RHEA:24284]
Step 3 of 5: homoserine dehydrogenase (EC 1.1.1.3). Genes: FHQ07_11635 (A0A5B7ZTP1)
  L-homoserine + NAD(+) = L-aspartate 4-semialdehyde + NADH + H(+) [RHEA:15757]
  L-homoserine + NADP(+) = L-aspartate 4-semialdehyde + NADPH + H(+) [RHEA:15761]
Step 4 of 5: homoserine kinase (EC 2.7.1.39). Genes: thrB (FHQ07_02815, A0A5B7ZRC1)
  L-homoserine + ATP = O-phospho-L-homoserine + ADP + H(+) [RHEA:13985]

Not placed at a step:
Other members. Genes: FHQ07_12070 (A0A5B7ZVX9)
